Phosphatidylcholine biosynthesis in Drymodes brunneopygia

Class: Phospholipid metabolism. Proteins placed by automatic annotation (unreviewed entries).

Sub-pathway: phosphatidylcholine from phosphocholine
Step 1 of 2: choline-phosphate cytidylyltransferase (EC 2.7.7.15). Genes: Pcyt1a (DRYBRU_R04827, A0A7L3K6E1), Pcyt1b (DRYBRU_R09791, A0A7L3KKY5)
  phosphocholine + CTP + H(+) = CDP-choline + diphosphate [RHEA:18997]

Not placed at a step:
Member. Genes: Pemt (DRYBRU_R12242, A0A7L3KW66)
  1,2-di-(9Z-octadecenoyl)-sn-glycero-3-phospho-N,N-dimethylethanolamine + S-adenosyl-L-methionine = 1,2-di-(9Z-octadecenoyl)-sn-glycero-3-phosphocholine + S-adenosyl-L-homocysteine + H(+) [RHEA:70623]
  1-hexadecanoyl-2-(4Z,7Z,10Z,13Z,16Z,19Z-docosahexaenoyl)-sn-glycero-3-phospho-N,N-dimethylethanolamine + S-adenosyl-L-methionine = 1-hexadecanoyl-2-(4Z,7Z,10Z,13Z,16Z,19Z-docosahexaenoyl)-sn-glycero-3-phosphocholine + S-adenosyl-L-homocysteine + H(+) [RHEA:70771]
  1,2-di-(9Z,12Z,15Z-octadecatrienoyl)-sn-glycero-3-phosphoethanolamine + S-adenosyl-L-methionine = 1,2-di-(9Z,12Z,15Z-octadecatrienoyl)-sn-glycero-3-phospho-N-methylethanolamine + S-adenosyl-L-homocysteine + H(+) [RHEA:70751]
  1-hexadecanoyl-2-(4Z,7Z,10Z,13Z,16Z,19Z-docosahexaenoyl)-sn-glycero-3-phospho-N-methylethanolamine + S-adenosyl-L-methionine = 1-hexadecanoyl-2-(4Z,7Z,10Z,13Z,16Z,19Z-docosahexaenoyl)-sn-glycero-3-phospho-N,N-dimethylethanolamine + S-adenosyl-L-homocysteine + H(+) [RHEA:70767]
  1,2-di-(9Z,12Z,15Z-octadecatrienoyl)-sn-glycero-3-phospho-N-methylethanolamine + S-adenosyl-L-methionine = 1,2-di-(9Z,12Z,15Z-octadecatrienoyl)-sn-glycero-3-phospho-N,N-dimethylethanolamine + S-adenosyl-L-homocysteine + H(+) [RHEA:70755]
  1,2-di-(9Z,12Z-octadecadienoyl)-sn-glycero-3-phosphoethanolamine + S-adenosyl-L-methionine = 1,2-di-(9Z,12Z-octadecadienoyl)-sn-glycero-3-phospho-N-methylethanolamine + S-adenosyl-L-homocysteine + H(+) [RHEA:70739]
  1,2-di-(9Z,12Z,15Z-octadecatrienoyl)-sn-glycero-3-phospho-N,N-dimethylethanolamine + S-adenosyl-L-methionine = 1,2-di-(9Z,12Z,15Z-octadecatrienoyl)-sn-glycero-3-phosphocholine + S-adenosyl-L-homocysteine + H(+) [RHEA:70759]
  1,2-di-(9Z-octadecenoyl)-sn-glycero-3-phospho-N-methylethanolamine + S-adenosyl-L-methionine = 1,2-di-(9Z-octadecenoyl)-sn-glycero-3-phospho-N,N-dimethylethanolamine + S-adenosyl-L-homocysteine + H(+) [RHEA:46112]
  1,2-di-(9Z,12Z-octadecadienoyl)-sn-glycero-3-phospho-N-methylethanolamine + S-adenosyl-L-methionine = 1,2-di-(9Z,12Z-octadecadienoyl)-sn-glycero-3-phospho-N,N-dimethylethanolamine + S-adenosyl-L-homocysteine + H(+) [RHEA:70743]
  1,2-di-(9Z,12Z-octadecadienoyl)-sn-glycero-3-phospho-N,N-dimethylethanolamine + S-adenosyl-L-methionine = 1,2-di-(9Z,12Z-octadecadienoyl)-sn-glycero-3-phosphocholine + S-adenosyl-L-homocysteine + H(+) [RHEA:70747]
  1-hexadecanoyl-2-(4Z,7Z,10Z,13Z,16Z,19Z-docosahexaenoyl)-sn-glycero-3-phosphoethanolamine + S-adenosyl-L-methionine = 1-hexadecanoyl-2-(4Z,7Z,10Z,13Z,16Z,19Z-docosahexaenoyl)-sn-glycero-3-phospho-N-methylethanolamine + S-adenosyl-L-homocysteine + H(+) [RHEA:70763]
  1,2-di-(9Z-octadecenoyl)-sn-glycero-3-phosphoethanolamine + S-adenosyl-L-methionine = 1,2-di-(9Z-octadecenoyl)-sn-glycero-3-phospho-N-methylethanolamine + S-adenosyl-L-homocysteine + H(+) [RHEA:70619]
